PlantSEED subsystem: Melibiose degradation

Organism: Zea mays. PlantSEED functional roles with their genes and reactions; genes were assigned by protein similarity to curated Arabidopsis enzymes.

Alpha-galactosidase (EC 3.2.1.22)
  genes: LOC100274554 (GRMZM2G346455_P05), LOC100280970 (GRMZM2G095126_P01), LOC100191564 (GRMZM2G146463_P03), LOC100191764 (GRMZM2G053554_P01), GRMZM2G452669_P01
  H2O + Melibiose <=> beta-D-Glucose + alpha-D-Galactose

Class: Carbohydrates

MetaCyc pathways covered: melibiose degradation